Organism: Nyctereutes procyonoides. Proteins placed by automatic annotation (unreviewed entries).

Member: trimethyllysine dioxygenase (EC 1.14.11.8). Genes: NYPRO_LOCUS15783 (A0A811Z2K8)
  N(6),N(6),N(6)-trimethyl-L-lysine + 2-oxoglutarate + O2 = (3S)-3-hydroxy-N(6),N(6),N(6)-trimethyl-L-lysine + succinate + CO2 [RHEA:14181]
Member: gamma-butyrobetaine dioxygenase (EC 1.14.11.1). Genes: NYPRO_LOCUS4251 (A0A811Y7E1)
  4-(trimethylamino)butanoate + 2-oxoglutarate + O2 = carnitine + succinate + CO2 [RHEA:24028]

Pathway: carnitine biosynthesis (amine and polyamine biosynthesis) in Nyctereutes procyonoides.
